One subsystem of Hypericibacter-adhaerens (paromita98/RECONSTRUCTION-OF-GENOME-SCALE-METABOLIC-MODEL), a genome-scale metabolic model of Hypericibacter adhaerens: 6 reactions and 20 genes.

1. D-galacturonate:NAD+ 1-oxidoreductase, EC 1.1.1.203, 1.2.1.35
   H2O + NAD + D-Galacturonate ⇌ 2 H+ + NADH + D-Mucic acid  (cytosol)
   Genes: NZ_CP042582_1_1215663_1216334

2. D-galacturonate:NAD+ 1-oxidoreductase, EC 1.1.1.203, 1.2.1.35
   H2O + NAD + galacturonate ⇌ 2 H+ + NADH + D-Mucic acid  (cytosol)
   Genes: NZ_CP042582_1_1215663_1216334

3. 5-Dehydro-4-deoxy-D-glucarate hydro-lyase (decarboxylating), EC 4.2.1.41
   H+ + 5-Dehydro-4-deoxy-D-glucarate → H2O + CO2 + 2,5-Dioxopentanoate  (cytosol)

4. 2,5-dioxopentanoate:NADP+ 5-oxidoreductase, EC 1.2.1.3, 1.1.1.70
   H2O + NADP + 2,5-Dioxopentanoate ⇌ 2 H+ + 2-Oxoglutarate + NADPH  (cytosol)
   Genes: NZ_CP042582_1_1089426_1090826 or NZ_CP042582_1_1453657_1452206 or NZ_CP042582_1_1991467_1992936 or NZ_CP042582_1_2425901_2427379 or NZ_CP042582_1_2951513_2950020 or NZ_CP042582_1_2965611_2967056 or NZ_CP042582_1_3060313_3058838 or NZ_CP042582_1_3361467_3360052 or NZ_CP042582_1_4032041_4030596 or NZ_CP042582_1_4076537_4075089 or NZ_CP042582_1_4664060_4662630 or NZ_CP042582_1_5062101_5063570 or NZ_CP042582_1_5118402_5119871 or NZ_CP042582_1_5321952_5320549 or NZ_CP042582_1_5355824_5357293 or NZ_CP042582_1_714560_713142 or NZ_CP042582_1_716219_714801 or NZ_CP042582_1_722173_720722 or NZ_CP042582_1_957143_958567

5. D-glucuronate:NAD+ 1-oxidoreductase, EC 1.1.1.203, 1.2.1.35
   H2O + NAD + Glucuronate ⇌ 2 H+ + NADH + Glucarate  (cytosol)
   Genes: NZ_CP042582_1_1215663_1216334

6. D-glucuronate:NAD+ 1-oxidoreductase, EC 1.1.1.203, 1.2.1.35
   H2O + NAD + beta-D-Glucuronic acid ⇌ 2 H+ + NADH + Glucarate  (cytosol)
   Genes: NZ_CP042582_1_1215663_1216334

Subsystem: D-galacturonate degradation II